A KEGG organism pathway
Organism: Limnospira platensis (Prokaryotes > Bacteria > Cyanobacteriota > Limnospira)
The steps and any description are KEGG's general ones. This genome's genes are matched to them by orthology.

[Reactions]
- L-Alanine <=> D-Alanine (R00401, EC 5.1.1.1). Catalysed by alanine racemase: alr (NIES39_E02910).
- D-Alanine => D-Alanyl-D-alanine. ATP + 2 D-Alanine <=> ADP + Orthophosphate + D-Alanyl-D-alanine (R01150, EC 6.3.2.4). Catalysed by D-alanine-D-alanine ligase: NIES39_A05590.
- L-Aspartate <=> D-Aspartate (R00491, EC 5.1.1.13). Catalysed by aspartate racemase: NIES39_G00670.
- D-Glutamine => D-Glutamate. D-Glutamine + H2O <=> D-Glutamate + Ammonia (R01579, EC 3.5.1.2). Catalysed by glutaminase: NIES39_E00310, NIES39_D07470; phosphoribosylformylglycinamidine synthase subunit PurQ / glutaminase: purQ (NIES39_C04430).
- D-Glutamate => UDP-N-acetylmuramoyl-L-alanyl-D-glutamate. ATP + UDP-N-acetylmuramoyl-L-alanine + D-Glutamate <=> ADP + Orthophosphate + UDP-N-acetylmuramoyl-L-alanyl-D-glutamate (R02783, EC 6.3.2.9). Catalysed by UDP-N-acetylmuramoylalanine--D-glutamate ligase: murD (NIES39_K04760).
- L-Glutamate <=> D-Glutamate (R00260, EC 5.1.1.3). Catalysed by glutamate racemase: murI (NIES39_Q02330).
- LL-2,6-Diaminoheptanedioate <=> meso-2,6-Diaminoheptanedioate (R02735, EC 5.1.1.7). Catalysed by diaminopimelate epimerase: dapF (NIES39_E00250).
- meso-2,6-Diaminoheptanedioate => L-Lysine. meso-2,6-Diaminoheptanedioate <=> L-Lysine + CO2 (R00451, EC 4.1.1.20). Catalysed by diaminopimelate decarboxylase: lysA (NIES39_D00230), lysA (NIES39_R01300).

[Compounds on the reference map, across all species]
Pyruvate; L-Glutamate; 2-Oxoglutarate; Oxaloacetate; Glycine; L-Alanine; L-Lysine; L-Aspartate; L-Arginine; L-Glutamine; L-Serine; L-Methionine; L-Ornithine; L-Phenylalanine; Acetaldehyde; L-Cysteine; D-Alanine; Putrescine; L-Histidine; L-Proline; Phenylpyruvate; L-Threonine; D-Glutamate; D-Aspartate; 5-Aminopentanoate; 2,5-Dioxopentanoate; D-Ornithine; N-Acetyl-L-glutamate; LL-2,6-Diaminoheptanedioate; meso-2,6-Diaminoheptanedioate; UDP-N-acetylmuramoyl-L-alanyl-D-glutamate; D-Lysine; D-Serine; D-Proline; D-Arginine; D-Cysteine; D-Glutamine; D-Threonine; D-Methionine; D-Alanyl-D-alanine; 5-Amino-2-oxopentanoic acid; Hydroxyproline; 4-Methylthio-2-oxobutanoic acid; Bacitracin; Cadaverine; D-Lombricine; 5-Oxo-D-proline; D-Phenylalanine; N-Phospho-D-lombricine; 6-Amino-2-oxohexanoate; 2-Amino-4-oxopentanoic acid; cis-4-Hydroxy-D-proline; 1-Pyrroline-2-carboxylate; 5-Guanidino-2-oxopentanoate; 5-D-Glutamyl-D-glutamyl-peptide; (2R,4S)-2,4-Diaminopentanoate; O-D-Alanyl-poly(ribitol phosphate); 1-Pyrroline-4-hydroxy-2-carboxylate; D-Alanyl-alanyl-poly(glycerolphosphate); (2R,5S)-2,5-Diaminohexanoate; N-Acetyl-D-phenylalanine; 2-Amino-5-oxohexanoate; Linatine; 2-Oxo-4-hydroxy-5-aminovalerate; Pyrrole-2-carboxylate; D-Histidine; Staphylopine; (2S)-2-Amino-4-{[(1R)-1-carboxy-2-(1H-imidazol-4-yl)ethyl]amino}butanoate; N-Acetyl-D-glutamate

Name of this pathway: D-Amino acid metabolism - Limnospira platensis
KEGG pathway arp00470
Class: Metabolism > Metabolism of other amino acids

[Related pathways]
- Glycolysis / Gluconeogenesis; Citrate cycle (TCA cycle); Alanine, aspartate and glutamate metabolism; Glycine, serine and threonine metabolism; Cysteine and methionine metabolism; Lysine biosynthesis; Lysine degradation; Arginine and proline metabolism; Histidine metabolism; Phenylalanine metabolism; Peptidoglycan biosynthesis; Pyruvate metabolism
